# DNA damage response > homologous recombination repair (HR) > Smc5-Smc6 complex

Organism: Amborella trichopoda
Source: MapMan bin assignment (PLAZA 5.0)

DNA damage response > homologous recombination repair (HR) > Smc5-Smc6 complex > NSE2-SMC5-SMC6 subcomplex (3):
- ATR0626G229
- ATR0602G252
- ATR0317G120

DNA damage response > homologous recombination repair (HR) > Smc5-Smc6 complex > NSE1-NSE3-NSE4 subcomplex (3):
ATR0782G115 ATR0332G099 ATR0307G059

DNA damage response > homologous recombination repair (HR) > Smc5-Smc6 complex > NSE5-NSE6 subcomplex (2):
- ATR0088G017
- ATR0602G028

Identifier: 14.3.6
Parent bin: DNA damage response > homologous recombination repair (HR)
Child terms with annotated genes: DNA damage response > homologous recombination repair (HR) > Smc5-Smc6 complex > NSE2-SMC5-SMC6 subcomplex (3); DNA damage response > homologous recombination repair (HR) > Smc5-Smc6 complex > NSE1-NSE3-NSE4 subcomplex (3); DNA damage response > homologous recombination repair (HR) > Smc5-Smc6 complex > NSE5-NSE6 subcomplex (2)
